A KEGG organism pathway
Organism: Aliiroseovarius crassostreae (Prokaryotes > Bacteria > Alphaproteobacteria > Aliiroseovarius)
Projected from a reference pathway through KEGG orthologs, so not all of it need apply to this organism.

Reaction sequence 1 (genes listed for only part of it):
1. Chorismate <=> 4-Hydroxybenzoate. Reaction R01302. No gene is listed for this step.
2. 4-Hydroxybenzoate + all-trans-Polyprenyl diphosphate => 4-Hydroxy-3-polyprenylbenzoate. all-trans-Polyprenyl diphosphate + 4-Hydroxybenzoate <=> 4-Hydroxy-3-polyprenylbenzoate + Diphosphate (R05000, EC 2.5.1.39). Catalysed by 4-hydroxybenzoate polyprenyltransferase: ubiA (K3J57_01585).
3. 4-Hydroxy-3-polyprenylbenzoate => 2-Polyprenylphenol. 2-Polyprenylphenol + CO2 <=> 4-Hydroxy-3-polyprenylbenzoate (R04985, EC 4.1.1.98). Catalysed by 4-hydroxy-3-polyprenylbenzoate decarboxylase: K3J57_09970; flavin prenyltransferase: K3J57_09975, K3J57_15335.
4. 2-Polyprenylphenol => 2-Polyprenyl-6-hydroxyphenol. 2-Polyprenylphenol + Prephenate + Acceptor <=> 2-Polyprenyl-6-hydroxyphenol + Phenylpyruvate + CO2 + Reduced acceptor (R13439, EC 1.97.1.15). Catalysed by 2-(all-trans-polyprenyl)phenol 6-hydroxylase (prephenate) UbiU: K3J57_09960; 2-(all-trans-polyprenyl)phenol 6-hydroxylase (prephenate) UbiV: K3J57_09955.
5. 2-Polyprenyl-6-hydroxyphenol => 2-Polyprenyl-6-methoxyphenol. 2-Polyprenyl-6-hydroxyphenol + S-Adenosyl-L-methionine <=> 2-Polyprenyl-6-methoxyphenol + S-Adenosyl-L-homocysteine (R08769, EC 2.1.1.222). Catalysed by 2-polyprenyl-6-hydroxyphenyl methylase / 3-demethylubiquinone-9 3-methyltransferase: ubiG (K3J57_13935).
6. 2-Polyprenyl-6-methoxyphenol => 2-Methoxy-6-all-trans-polyprenyl-1,4-benzoquinol. 2-Polyprenyl-6-methoxyphenol + Prephenate + Acceptor <=> 2-Methoxy-6-all-trans-polyprenyl-1,4-benzoquinol + Phenylpyruvate + CO2 + Reduced acceptor (R13440, EC 1.97.1.15). Catalysed by 2-(all-trans-polyprenyl)phenol 6-hydroxylase (prephenate) UbiU: K3J57_09960; 2-(all-trans-polyprenyl)phenol 6-hydroxylase (prephenate) UbiV: K3J57_09955.
7. 2-Methoxy-6-all-trans-polyprenyl-1,4-benzoquinol => 5-Methoxy-2-methyl-3-(all-trans-polyprenyl)benzene-1,4-diol. S-Adenosyl-L-methionine + 2-Methoxy-6-all-trans-polyprenyl-1,4-benzoquinol <=> S-Adenosyl-L-homocysteine + 5-Methoxy-2-methyl-3-(all-trans-polyprenyl)benzene-1,4-diol (R09737, EC 2.1.1.201). Catalysed by demethylmenaquinone methyltransferase / 2-methoxy-6-polyprenyl-1,4-benzoquinol methylase: K3J57_14195, ubiE (K3J57_15050).
8. 5-Methoxy-2-methyl-3-(all-trans-polyprenyl)benzene-1,4-diol => 3-Demethylubiquinol. 5-Methoxy-2-methyl-3-(all-trans-polyprenyl)benzene-1,4-diol + Prephenate + Acceptor <=> 3-Demethylubiquinol + Phenylpyruvate + CO2 + Reduced acceptor (R13441, EC 1.97.1.15). Catalysed by 2-(all-trans-polyprenyl)phenol 6-hydroxylase (prephenate) UbiU: K3J57_09960; 2-(all-trans-polyprenyl)phenol 6-hydroxylase (prephenate) UbiV: K3J57_09955.
9. 3-Demethylubiquinol => Ubiquinol. S-Adenosyl-L-methionine + 3-Demethylubiquinol <=> S-Adenosyl-L-homocysteine + Ubiquinol (R12657, EC 2.1.1.64). Catalysed by 2-polyprenyl-6-hydroxyphenyl methylase / 3-demethylubiquinone-9 3-methyltransferase: ubiG.

Further reactions:
1,4-Dihydroxy-2-naphthoate + all-trans-Polyprenyl diphosphate => Demethylmenaquinol. all-trans-Polyprenyl diphosphate + 1,4-Dihydroxy-2-naphthoate <=> Demethylmenaquinol + Diphosphate + CO2 (R10757, EC 2.5.1.74). Catalysed by 1,4-dihydroxy-2-naphthoate polyprenyltransferase: menA (K3J57_14200).
Demethylmenaquinol => Menaquinol. Demethylmenaquinol + S-Adenosyl-L-methionine <=> Menaquinol + S-Adenosyl-L-homocysteine (R09736, EC 2.1.1.163). Catalysed by demethylmenaquinone methyltransferase / 2-methoxy-6-polyprenyl-1,4-benzoquinol methylase: K3J57_14195, ubiE.
2-Polyprenyl-6-methoxyphenol => 2-Methoxy-6-all-trans-polyprenyl-1,4-benzoquinol. 2-Polyprenyl-6-methoxyphenol + Oxygen <=> 2-Methoxy-6-all-trans-polyprenyl-1,4-benzoquinol + H2O (R12658, EC 1.14.13.-). Catalysed by 2-octaprenyl-6-methoxyphenol hydroxylase: K3J57_10100, K3J57_13230.
2-Polyprenyl-6-methoxyphenol + Oxygen <=> 2-Polyprenyl-6-methoxy-1,4-benzoquinone + H2O (R08773, EC 1.14.13.-). Catalysed by 2-octaprenyl-6-methoxyphenol hydroxylase: K3J57_10100, K3J57_13230.
2-Polyprenyl-6-methoxy-1,4-benzoquinone + S-Adenosyl-L-methionine <=> 2-Polyprenyl-3-methyl-6-methoxy-1,4-benzoquinone + S-Adenosyl-L-homocysteine (R08774). Catalysed by demethylmenaquinone methyltransferase / 2-methoxy-6-polyprenyl-1,4-benzoquinol methylase: K3J57_14195, ubiE.

Other genes on the map:
K3J57_09965: SCP2 sterol-binding domain-containing protein [K24843]

This pathway is Ubiquinone and other terpenoid-quinone biosynthesis - Aliiroseovarius crassostreae.
KEGG pathway acro00130
Class: Metabolism > Metabolism of cofactors and vitamins
